Glycolysis in Mycolicibacterium canariasense

Class: Carbohydrate degradation. Proteins placed by automatic annotation (unreviewed entries).

Sub-pathway: D-glyceraldehyde 3-phosphate and glycerone phosphate from D-glucose
Step 2 of 4: glucose-6-phosphate isomerase (EC 5.3.1.9). Genes: pgi (RMCC_5590, A0A117IBW8)
  alpha-D-glucose 6-phosphate = beta-D-fructose 6-phosphate [RHEA:11816]
Step 3 of 4: 6-phosphofructokinase (EC 2.7.1.11); tagatose-6-phosphate kinase (EC 2.7.1.144). Genes: pfkA (RMCC_2077, A0A100WBF2)
  beta-D-fructose 6-phosphate + ATP = beta-D-fructose 1,6-bisphosphate + ADP + H(+) [RHEA:16109]
  D-tagatofuranose 6-phosphate + ATP = D-tagatofuranose 1,6-bisphosphate + ADP + H(+) [RHEA:12420]
Step 4 of 4: fructose-bisphosphate aldolase (EC 4.1.2.13). Genes: RMCC_4816 (A0A117IBF5)
  beta-D-fructose 1,6-bisphosphate = D-glyceraldehyde 3-phosphate + dihydroxyacetone phosphate [RHEA:14729]

Sub-pathway: D-glyceraldehyde 3-phosphate from glycerone phosphate
Step 1 of 1: triose-phosphate isomerase (EC 5.3.1.1). Genes: tpiA (RMCC_1177, A0A100W9P0)
  D-glyceraldehyde 3-phosphate = dihydroxyacetone phosphate [RHEA:18585]

Sub-pathway: pyruvate from D-glyceraldehyde 3-phosphate
Step 2 of 5: phosphoglycerate kinase (EC 2.7.2.3). Genes: pgk (RMCC_1178, A0A100W9M6)
  (2R)-3-phosphoglycerate + ATP = (2R)-3-phospho-glyceroyl phosphate + ADP [RHEA:14801]
Step 3 of 5: phosphoglycerate mutase (2,3-diphosphoglycerate-dependent) (EC 5.4.2.11); phosphoglycerate mutase (2,3-diphosphoglycerate-independent) (EC 5.4.2.12). Genes: gpmA (RMCC_4635, A0A117IBA6)
  (2R)-2-phosphoglycerate = (2R)-3-phosphoglycerate [RHEA:15901]
Step 4 of 5: phosphopyruvate hydratase (EC 4.2.1.11). Genes: eno (RMCC_0462, A0A100W8S8)
  (2R)-2-phosphoglycerate = phosphoenolpyruvate + H2O [RHEA:10164]
Step 5 of 5: pyruvate kinase (EC 2.7.1.40). Genes: pyk3 (RMCC_0330, A0A124E1D8)
  pyruvate + ATP = phosphoenolpyruvate + ADP + H(+) [RHEA:18157]

Not placed at a step:
Other members. Genes: RMCC_4212 (A0A100WFP9)
